L-isoleucine biosynthesis in Mycobacterium decipiens

Class: Amino-acid biosynthesis. Proteins placed by automatic annotation (unreviewed entries).

Sub-pathway: 2-oxobutanoate from L-threonine
Step 1 of 1: threonine ammonia-lyase (EC 4.3.1.19). Genes: ilvA (B8W66_09215, A0A1X2LVX0)
  L-threonine = 2-oxobutanoate + NH4(+) [RHEA:22108]

Sub-pathway: L-isoleucine from 2-oxobutanoate
Step 1 of 4: acetolactate synthase (EC 2.2.1.6). Genes: B8W66_16235 (A0A1X2LSI2), B8W66_13185 (A0A1X2LU40), B8W66_13180 (A0A1X2LU63), B8W66_06110 (A0A1X2LY60), B8W66_00500 (A0A1X2LZW9)
  2 pyruvate + H(+) = (2S)-2-acetolactate + CO2 [RHEA:25249]
Step 2 of 4: ketol-acid reductoisomerase (NADP(+)) (EC 1.1.1.86); ketol-acid reductoisomerase [NAD(P)(+)] (EC 1.1.1.383). Genes: ilvC (B8W66_13175, A0A1X2LU99)
  (2R)-2,3-dihydroxy-3-methylbutanoate + NADP(+) = (2S)-2-acetolactate + NADPH + H(+) [RHEA:22068]
  (2R,3R)-2,3-dihydroxy-3-methylpentanoate + NADP(+) = (S)-2-ethyl-2-hydroxy-3-oxobutanoate + NADPH + H(+) [RHEA:13493]
Step 3 of 4: dihydroxy-acid dehydratase (EC 4.2.1.9). Genes: ilvD (B8W66_05550, A0A1X2LXW9)
  (2R)-2,3-dihydroxy-3-methylbutanoate = 3-methyl-2-oxobutanoate + H2O [RHEA:24809]
  (2R,3R)-2,3-dihydroxy-3-methylpentanoate = (S)-3-methyl-2-oxopentanoate + H2O [RHEA:27694]
Step 4 of 4: branched-chain-amino-acid transaminase (EC 2.6.1.42). Genes: B8W66_06775 (A0A1X2LXJ4)
  L-isoleucine + 2-oxoglutarate = (S)-3-methyl-2-oxopentanoate + L-glutamate [RHEA:24801]
  L-valine + 2-oxoglutarate = 3-methyl-2-oxobutanoate + L-glutamate [RHEA:24813]
  L-leucine + 2-oxoglutarate = 4-methyl-2-oxopentanoate + L-glutamate [RHEA:18321]
